EMBL GEMs Fortiea contorta PCC 7126: Cofactor and Prosthetic Group Biosynthesis
Organism: Fortiea contorta PCC 7126
117 reactions and 100 genes.
The model file names no subsystems; reactions are grouped by the subsystem or pathway that their identifiers have in BiGG, VMH, KEGG or MetaCyc, so a group may be only a fragment of its pathway.

- Chorismate + L-Glutamine => 4-amino-4-deoxychorismate + L-Glutamate in the cytosol. 4-amino-4-deoxychorismate synthase (EC 2.6.1.85), encoded by WP_017654322.1 and WP_017655032.1.
- 4-amino-4-deoxychorismate => 4-Aminobenzoate + H+ + Pyruvate in the cytosol. 4-aminobenzoate synthase (EC 4.1.3.38), encoded by WP_017653545.1.
- Glyceraldehyde 3-phosphate + H+ + Pyruvate => CO2 + 1-deoxy-D-xylulose 5-phosphate in the cytosol. 1-deoxy-D-xylulose 5-phosphate synthase (EC 2.2.1.7), encoded by WP_017652290.1.
- 1-deoxy-D-xylulose 5-phosphate + H+ + Nicotinamide adenine dinucleotide phosphate - reduced => 2-C-methyl-D-erythritol 4-phosphate + Nicotinamide adenine dinucleotide phosphate in the cytosol. 1-deoxy-D-xylulose reductoisomerase (EC 1.1.1.267), encoded by WP_017652891.1.
- 2-C-methyl-D-erythritol 4-phosphate + CTP + H+ => 4-(cytidine 5'-diphospho)-2-C-methyl-D-erythritol + Diphosphate in the cytosol. 2-C-methyl-D-erythritol 4-phosphate cytidylyltransferase (EC 2.7.7.60), encoded by WP_026100113.1.
- 4-(cytidine 5'-diphospho)-2-C-methyl-D-erythritol + ATP => 2-phospho-4-(cytidine 5'-diphospho)-2-C-methyl-D-erythritol + ADP + H+ in the cytosol. 4-(cytidine 5'-diphospho)-2-C-methyl-D-erythritol kinase (EC 2.7.1.148), encoded by WP_017653355.1.
- 2-phospho-4-(cytidine 5'-diphospho)-2-C-methyl-D-erythritol => 2-C-methyl-D-erythritol 2,4-cyclodiphosphate + CMP in the cytosol. 2-C-methyl-D-erythritol 2,4-cyclodiphosphate synthase (EC 4.6.1.12), encoded by WP_017652044.1.
- 1-deoxy-D-xylulose 5-phosphate + Nicotinamide adenine dinucleotide + O-Phospho-4-hydroxy-L-threonine => CO2 + H+ + 2 H2O + Nicotinamide adenine dinucleotide - reduced + Pyridoxine 5'-phosphate + Phosphate in the cytosol. Pyridoxine 5'-phosphate synthase, encoded by WP_017654096.1.
- O2 + Pyridoxine 5'-phosphate => Hydrogen peroxide + Pyridoxal 5'-phosphate in the cytosol. Pyridoxine 5'-phosphate oxidase (EC 1.4.3.5), encoded by WP_017653461.1 or WP_017653969.1.
- L-Alanine + Pyridoxal 5'-phosphate => Pyridoxamine 5'-phosphate + Pyruvate in the cytosol. Alanine transaminase, no gene assigned.
- H2O + Pyridoxamine 5'-phosphate => Phosphate + Pyridoxamine in the cytosol. Hypothetical enyme (EC 3.1.3.74), encoded by WP_026099988.1.
- H2O + O2 + Pyridoxamine 5'-phosphate => Hydrogen peroxide + Ammonium + Pyridoxal 5'-phosphate in the cytosol. Pyridoxamine 5'-phosphate oxidase (EC 1.4.3.5), encoded by WP_017653461.1 or WP_017653969.1.
- H2O + Pyridoxal 5'-phosphate => Phosphate + Pyridoxal in the cytosol. Pyridoxal 5-phosphate phosphatase (EC 3.1.3.74), encoded by WP_026099988.1.
- ATP + Pyridoxal => ADP + H+ + Pyridoxal 5'-phosphate in the cytosol. Pyridoxal kinase (EC 2.7.1.35), no gene assigned.
- H2O + Pyridoxine 5'-phosphate => Phosphate + Pyridoxine in the cytosol. Pyridoxine 5-phosphate phosphatase (EC 3.1.3.74), encoded by WP_026099988.1.
- ATP + L-Cysteine + 1-deoxy-D-xylulose 5-phosphate + L-Tyrosine => 4-Methyl-5-(2-phosphoethyl)-thiazole + L-Alanine + AMP + CO2 + H+ + H2O + Diphosphate + 4-Hydroxy-benzyl alcohol in the cytosol. Thiazole phosphate synthesis, encoded by WP_017653273.1 or WP_017655254.1.
- 2-Methyl-4-amino-5-hydroxymethylpyrimidine diphosphate + 4-Methyl-5-(2-phosphoethyl)-thiazole + H+ => Diphosphate + Thiamin monophosphate in the cytosol. Thiamine-phosphate diphosphorylase (EC 2.5.1.3), encoded by WP_017653640.1 or WP_017655255.1.
- ATP + Thiamin monophosphate => ADP + Thiamine diphosphate in the cytosol. Thiamine-phosphate kinase (EC 2.7.4.16), encoded by WP_017655914.1.
- 2-Oxoglutarate + H+ + Thiamine diphosphate => CO2 + Succinate semialdehyde-thiamin diphosphate anion in the cytosol. 2-oxoglutarate decarboxylase (EC 4.1.1.71), encoded by WP_017651677.1.
- Isochorismate + Succinate semialdehyde-thiamin diphosphate anion => 2-Succinyl-6-hydroxy-2,4-cyclohexadiene-1-carboxylate + Pyruvate + Thiamine diphosphate in the cytosol. 2-succinyl-6-hydroxy-2,4-cyclohexadiene 1-carboxylate synthase, encoded by WP_017651677.1.
- 2-Succinyl-6-hydroxy-2,4-cyclohexadiene-1-carboxylate => H2O + O-Succinylbenzoate in the cytosol. O-succinylbenzoate-CoA synthase (EC 4.2.1.113), encoded by WP_017655475.1.
- ATP + Coenzyme A + O-Succinylbenzoate => AMP + Diphosphate + O-Succinylbenzoyl-CoA in the cytosol. O-succinylbenzoate-CoA ligase (EC 6.2.1.26), encoded by WP_017655476.1.
- O-Succinylbenzoyl-CoA => Coenzyme A + 1,4-Dihydroxy-2-naphthoate in the cytosol. Naphthoate synthase (EC 4.1.3.36), encoded by WP_017651676.1.
- 1,4-Dihydroxy-2-naphthoate + H+ + All-trans-Octaprenyl diphosphate => 2-Demethylmenaquinol 8 + CO2 + Diphosphate in the cytosol. 1,4-dihydroxy-2-naphthoate octaprenyltransferase (EC 2.5.1.74), no gene assigned.
- 2-Demethylmenaquinol 8 + S-Adenosyl-L-methionine => S-Adenosyl-L-homocysteine + H+ + Menaquinol 8 in the cytosol. S-adenosylmethione:2-demthylmenaquinole methyltransferase (menaquinone 8) (EC 2.1.1.163), encoded by WP_017654021.1 or WP_017655338.1.
- 2 H2O + Thiamine diphosphate => H+ + 2 Phosphate + Thiamin in the cytosol. Acidphosphatase (EC 3.1.3.2), no gene assigned.
- ATP + Dihydropteroate + L-Glutamate => ADP + 7,8-Dihydrofolate + H+ + Phosphate in the cytosol. Dihydrofolate synthase (EC 6.3.2.17), encoded by WP_017652314.1.
- 7,8-Dihydrofolate + H+ + Nicotinamide adenine dinucleotide phosphate - reduced <=> Nicotinamide adenine dinucleotide phosphate + 5,6,7,8-Tetrahydrofolate in the cytosol. Dihydrofolate reductase (EC 1.5.1.3), no gene assigned.
- ATP + L-Cysteine + L-Glutamate => ADP + Gamma-L-Glutamyl-L-cysteine + H+ + Phosphate in the cytosol. Gamma-glutamylcysteine synthetase (EC 6.3.2.2), no gene assigned.
- ATP + Gamma-L-Glutamyl-L-cysteine + Glycine => ADP + Reduced glutathione + H+ + Phosphate in the cytosol. Glutathione synthetase (EC 6.3.2.3), encoded by WP_017656105.1.
- Formaldehyde + Reduced glutathione <=> Hydroxymethylglutathione in the cytosol. Formaldehyde glutathione ligase (spontaneous) (EC 4.4.1.22), spontaneous (no gene).
- Hydroxymethylglutathione + Nicotinamide adenine dinucleotide <=> S-Formylglutathione + H+ + Nicotinamide adenine dinucleotide - reduced in the cytosol. Formaldehyde dehydrogenase (EC 1.1.1, 1.1.1.284), encoded by WP_017651796.1.
- S-Formylglutathione + H2O => Formate + Reduced glutathione + H+ in the cytosol. S-Formylglutathione hydralase (EC 3.1.2.12), encoded by WP_017651793.1.
- Oxidized glutathione + H+ + Nicotinamide adenine dinucleotide phosphate - reduced <=> 2 Reduced glutathione + Nicotinamide adenine dinucleotide phosphate in the cytosol. Glutathione oxidoreductase (EC 1.8.1.7), encoded by WP_017651380.1 or WP_017656236.1.
- ATP + L-Glutamate + TRNA (Glu) => AMP + L-Glutamyl-tRNA(Glu) + Diphosphate in the cytosol. Glutamyl-tRNA synthetase (EC 6.1.1.24), encoded by WP_017651157.1.
- L-Glutamyl-tRNA(Glu) + H+ + Nicotinamide adenine dinucleotide phosphate - reduced => L-Glutamate 1-semialdehyde + Nicotinamide adenine dinucleotide phosphate + TRNA (Glu) in the cytosol. Glutamyl-tRNA reductase (EC 1.2.1.70), encoded by WP_017652401.1.
- L-Glutamate 1-semialdehyde <=> 5-Amino-4-oxopentanoate in the cytosol. Glutamate-1-semialdehyde aminotransferase (EC 5.4.3.8), encoded by WP_017651346.1.
- 2 5-Amino-4-oxopentanoate => H+ + 2 H2O + Porphobilinogen in the cytosol. Porphobilinogen synthase (EC 4.2.1.24), encoded by WP_026099972.1 or WP_026100256.1.
- H2O + 4 Porphobilinogen => Hydroxymethylbilane + 4 Ammonium in the cytosol. Hydroxymethylbilane synthase (EC 4.3.1.8), encoded by WP_017655192.1.
- Hydroxymethylbilane => H2O + Uroporphyrinogen III in the cytosol. Uroporphyrinogen-III synthase (EC 4.2.1.75), encoded by WP_017655777.1.
- 4 H+ + Uroporphyrinogen III => 4 CO2 + Coproporphyrinogen III in the cytosol. Uroporphyrinogen decarboxylase (uroporphyrinogen III) (EC 4.1.1.37), encoded by WP_017654130.1.
- Coproporphyrinogen III + 2 H+ + O2 => 2 CO2 + 2 H2O + Protoporphyrinogen IX in the cytosol. Coproporphyrinogen oxidase (O2 required) (EC 1.3.3.3), encoded by WP_017652636.1 or WP_017653914.1.
- 1.5 O2 + Protoporphyrinogen IX => 3 H2O + Protoporphyrin in the cytosol. Protoporphyrinogen oxidase (aerobic) (EC 1.3.3.4), encoded by WP_017652807.1 or WP_017654958.1.
- Fe2+ + Protoporphyrin => 2 H+ + Protoheme in the cytosol. Ferrochelatase (EC 4.99.1.1), encoded by WP_017654022.1.
- Farnesyl diphosphate + H2O + Protoheme => Heme O + Diphosphate in the cytosol. Heme O synthase (EC 2.5.1.-), encoded by WP_017651264.1.
- 2 S-Adenosyl-L-methionine + Coproporphyrinogen III => 2 CO2 + 2 5'-Deoxyadenosine + 2 L-Methionine + Protoporphyrinogen IX in the cytosol. Oxygen Independent coproporphyrinogen-III oxidase (EC 1.3.99.22), encoded by WP_017652528.1.
- 5'-Deoxyadenosine + H2O => 5'-deoxyribose + Adenine in the cytosol. 5'-deoxyadenosine nuclosidase, no gene assigned.
- L-Glutamate + 2-Oxo-3-hydroxy-4-phosphobutanoate <=> 2-Oxoglutarate + O-Phospho-4-hydroxy-L-threonine in the cytosol. O-Phospho-4-hydroxy-L-threonine:2-oxoglutarate aminotransferase (EC 2.6.1.52), no gene assigned.
- 5-Amino-6-(5'-phosphoribosylamino)uracil + H+ + Nicotinamide adenine dinucleotide phosphate - reduced => 5-Amino-6-(5'-phosphoribitylamino)uracil + Nicotinamide adenine dinucleotide phosphate in the cytosol. 5-amino-6-(5-phosphoribosylamino)uracil reductase (EC 1.1.1.193), encoded by WP_017654993.1.
- 5-Amino-6-(5'-phosphoribitylamino)uracil + H2O => 4-(1-D-Ribitylamino)-5-aminouracil + Phosphate in the cytosol. Pyrimidine phosphatase (EC 3.1.3.-), no gene assigned.
- 4-(1-D-Ribitylamino)-5-aminouracil + 3,4-dihydroxy-2-butanone 4-phosphate => 6,7-Dimethyl-8-(1-D-ribityl)lumazine + 2 H2O + Phosphate in the cytosol. Riboflavin synthase (EC 2.5.1.78), encoded by WP_017652373.1.
- 2 6,7-Dimethyl-8-(1-D-ribityl)lumazine => 4-(1-D-Ribitylamino)-5-aminouracil + Riboflavin in the cytosol. Riboflavin synthase (EC 2.5.1.9), encoded by WP_017654835.1.
- ATP + Riboflavin => ADP + FMN + H+ in the cytosol. Riboflavin kinase (EC 2.7.1.26), encoded by WP_017653389.1.
- ATP + FMN + H+ => Flavin adenine dinucleotide oxidized + Diphosphate in the cytosol. FMN adenylyltransferase (EC 2.7.7.2), encoded by WP_017653389.1.
- FMN + H+ + Nicotinamide adenine dinucleotide - reduced => Reduced FMN + Nicotinamide adenine dinucleotide in the cytosol. FMN reductase (EC 1.5.1.42), encoded by WP_017655203.1.
- L-Aspartate + H+ => Beta-Alanine + CO2 in the cytosol. Aspartate 1-decarboxylase (EC 4.1.1.15), encoded by WP_026100170.1.
- Beta-Alanine + ATP + (R)-Pantoate => AMP + H+ + (R)-Pantothenate + Diphosphate in the cytosol. Pantothenate synthase (EC 6.3.2.1), encoded by WP_017651105.1.
- ATP + (R)-Pantothenate => D-4'-Phosphopantothenate + ADP + H+ in the cytosol. Pantothenate kinase (EC 2.7.1.33), encoded by WP_017652053.1.
- L-Aspartate + Ubiquinone-8 => H+ + Iminoaspartate + Ubiquinol-8 in the cytosol. L-aspartate oxidase, encoded by WP_026099980.1.
- Dihydroxyacetone phosphate + Iminoaspartate => 2 H2O + Phosphate + Quinolinate in the cytosol. Quinolinate synthase (EC 2.5.1.72), encoded by WP_017654269.1.
- 2 H+ + 5-Phospho-alpha-D-ribose 1-diphosphate + Quinolinate => CO2 + Nicotinate D-ribonucleotide + Diphosphate in the cytosol. Nicotinate-nucleotide diphosphorylase (carboxylating) (EC 2.4.2.19), encoded by WP_017653124.1.
- L-Aspartate + Menaquinone 8 => H+ + Iminoaspartate + Menaquinol 8 in the cytosol. L-aspartate oxidase, encoded by WP_026099980.1.
- L-Aspartate + Fumarate => H+ + Iminoaspartate + Succinate in the cytosol. L-aspartate oxidase (EC 1.5.99), encoded by WP_026099980.1.
- L-Aspartate + O2 => H+ + Hydrogen peroxide + Iminoaspartate in the cytosol. L-aspartate oxidase (EC 1.4.3.16), encoded by WP_026099980.1.
- L-Cysteine + Dethiobiotin => L-Alanine + Biotin + 2 H+ in the cytosol. Biotin synthase (ala-L producing), encoded by WP_081603074.1.
- Dethiobiotin + 2 Sulfur <=> Biotin + Hydrogen sulfide in the cytosol. Biotin synthase (EC 2.8.1.6), no gene assigned.
- S-Adenosyl-L-methionine + Dethiobiotin + Sulfur => Biotin + 5'-Deoxyadenosine + H+ + L-Methionine in the cytosol. Biotin synthase (EC 2.8.1.6), encoded by WP_081603074.1.
- D-Ribulose 5-phosphate => 3,4-dihydroxy-2-butanone 4-phosphate + Formate + H+ in the cytosol. 3,4-Dihydroxy-2-butanone-4-phosphate synthase (EC 4.1.99.12), encoded by WP_017653564.1.
- H+ + 1-hydroxy-2-methyl-2-(E)-butenyl 4-diphosphate + Nicotinamide adenine dinucleotide - reduced => Dimethylallyl diphosphate + H2O + Nicotinamide adenine dinucleotide in the cytosol. 1-hydroxy-2-methyl-2-(E)-butenyl 4-diphosphate reductase (dmpp) (EC 1.17.1.2), encoded by WP_017653073.1.
- Dimethylallyl diphosphate + Isopentenyl diphosphate => Geranyl diphosphate + Diphosphate in the cytosol. Dimethylallyltranstransferase (EC 2.5.1.1), encoded by WP_017653228.1 or WP_026100406.1.
- Geranyl diphosphate + Isopentenyl diphosphate => Farnesyl diphosphate + Diphosphate in the cytosol. Geranyltranstransferase (EC 2.5.1.10), encoded by WP_017652875.1 or WP_026100406.1.
- Farnesyl diphosphate + 5 Isopentenyl diphosphate => All-trans-Octaprenyl diphosphate + 5 Diphosphate in the cytosol. Octaprenyl pyrophosphate synthase (EC 2.5.1.90), encoded by WP_026100406.1.
- 4-Hydroxybenzoate + All-trans-Octaprenyl diphosphate => 3-Octaprenyl-4-hydroxybenzoate + Diphosphate in the cytosol. Hydroxybenzoate octaprenyltransferase (EC 2.5.1.39), encoded by WP_017654217.1.
- 3-Octaprenyl-4-hydroxybenzoate + H+ => 2-Octaprenylphenol + CO2 in the cytosol. Octaprenyl-hydroxybenzoate decarboxylase (EC 4.1.1.98), encoded by WP_017651320.1 or WP_017653473.1.
- 2-Octaprenylphenol + 0.5 O2 => 2-Octaprenyl-6-hydroxyphenol in the cytosol. 2-Octaprenylphenol hydroxylase, encoded by WP_017652380.1 or WP_017654602.1.
- Isopentenyl diphosphate <=> Dimethylallyl diphosphate in the cytosol. Isopentenyl-diphosphate D-isomerase (EC 5.3.3.2), encoded by WP_017654820.1.
- D-Erythrose 4-phosphate + H2O + Nicotinamide adenine dinucleotide <=> 4-Phospho-D-erythronate + 2 H+ + Nicotinamide adenine dinucleotide - reduced in the cytosol. Erythrose 4-phosphate dehydrogenase (EC 1.2.1.72), encoded by WP_017651955.1.
- 4-Phospho-D-erythronate + Nicotinamide adenine dinucleotide <=> H+ + Nicotinamide adenine dinucleotide - reduced + 2-Oxo-3-hydroxy-4-phosphobutanoate in the cytosol. Erythronate 4-phosphate (4per) dehydrogenase (EC 1.1.1.290), no gene assigned.
- ATP + GDP => AMP + H+ + Guanosine 3',5'-bis(diphosphate) in the cytosol. GDP diphosphokinase (EC 2.7.6.5), encoded by WP_017651758.1.
- H2O + Guanosine 3',5'-bis(diphosphate) => GDP + Diphosphate in the cytosol. Guanosine-3',5'-bis(diphosphate) 3'-diphosphatase (EC 3.1.7.2), no gene assigned.
- Reduced glutathione + H2O => Cys-Gly + L-Glutamate in the periplasm. Glutathione hydralase (periplasmic) (EC 3.4.19, 3.4.19.13), encoded by WP_017655574.1.
- GTP + H2O => 2-Amino-4-hydroxy-6-(erythro-1,2,3-trihydroxypropyl)dihydropteridine triphosphate + Formate + H+ in the cytosol. GTP cyclohydrolase I (EC 3.5.4.16), encoded by WP_017651286.1 or WP_026100071.1.
- 2-Amino-4-hydroxy-6-(erythro-1,2,3-trihydroxypropyl)dihydropteridine triphosphate + H2O => Dihydroneopterin monophosphate + H+ + Diphosphate in the cytosol. Dihydroneopterin triphosphate pyrophosphatase (EC 3.6.1.67), encoded by WP_017652065.1 or WP_017654244.1 or WP_017656188.1.
- Dihydroneopterin monophosphate + H2O => Dihydroneopterin + Phosphate in the cytosol. Dihydroneopterin monophosphate dephosphorylase (EC 3.6.1.-), encoded by WP_017653137.1 or WP_017654244.1 or WP_017656188.1.
- ATP + GTP => AMP + Guanosine 3'-diphosphate 5'-triphosphate + H+ in the cytosol. GTP diphosphokinase (EC 2.7.6.5), encoded by WP_017651758.1.
- Guanosine 3'-diphosphate 5'-triphosphate + H2O => GTP + Diphosphate in the cytosol. Guanosine 3'-diphosphate 5'-triphosphate 3'-diphosphatase (EC 3.1.7.2), no gene assigned.
- 4-Methyl-5-(2-hydroxyethyl)-thiazole + ATP => 4-Methyl-5-(2-phosphoethyl)-thiazole + ADP + H+ in the cytosol. Hydroxyethylthiazole kinase (EC 2.7.1.50), no gene assigned.
- 4-Amino-5-hydroxymethyl-2-methylpyrimidine + ATP => 4-Amino-2-methyl-5-phosphomethylpyrimidine + ADP + H+ in the cytosol. Hydroxymethylpyrimidine kinase (ATP) (EC 2.7.1.49), encoded by WP_017653640.1.
- 4-Amino-2-methyl-5-phosphomethylpyrimidine + ATP => 2-Methyl-4-amino-5-hydroxymethylpyrimidine diphosphate + ADP in the cytosol. Phosphomethylpyrimidine kinase (EC 2.7.4.7), encoded by WP_017653640.1.
- Chorismate <=> Isochorismate in the cytosol. Isochorismate synthase (EC 5.4.4.2), encoded by WP_017655473.1.
- H2O + Isochorismate => 2,3-Dihydro-2,3-dihydroxybenzoate + Pyruvate in the cytosol. Isochorismatase (EC 3.3.2.1), no gene assigned.
- 2,3-Dihydro-2,3-dihydroxybenzoate + Nicotinamide adenine dinucleotide <=> 2,3-Dihydroxybenzoate + H+ + Nicotinamide adenine dinucleotide - reduced in the cytosol. 2,3-dihydro-2,3-dihydroxybenzoate dehydrogenase (EC 1.3.1.28), encoded by WP_017656076.1.
- 2,3-Dihydroxybenzoate + ATP + H+ => (2,3-Dihydroxybenzoyl)adenylate + Diphosphate in the cytosol. 2,3-dihydroxybenzoate adenylate synthase (EC 2.7.7.58), no gene assigned.
- 3 (2,3-Dihydroxybenzoyl)adenylate + 3 L-seryl-AMP => 6 AMP + Enterochelin + 6 H+ in the cytosol. Enterochelin synthase, no gene assigned.
- H+ + 1-hydroxy-2-methyl-2-(E)-butenyl 4-diphosphate + Nicotinamide adenine dinucleotide - reduced => H2O + Isopentenyl diphosphate + Nicotinamide adenine dinucleotide in the cytosol. 1-hydroxy-2-methyl-2-(E)-butenyl 4-diphosphate reductase (ipdp) (EC 1.17.1.2), encoded by WP_017653073.1.
- H+ + Octanoyl-ACP (n-C8:0ACP) => Acyl carrier protein + Octanoate (protein bound) in the cytosol. Lipoyl(octanoyl) transferase, encoded by WP_017651083.1.
- [4Fe-4S] iron-sulfur cluster + 2 S-Adenosyl-L-methionine + H+ + Nicotinamide adenine dinucleotide + Octanoate (protein bound) => [2Fe-2S] iron-sulfur cluster + 2 5'-Deoxyadenosine + 2 Fe2+ + Lipoate (protein bound) + 2 L-Methionine + Nicotinamide adenine dinucleotide - reduced in the cytosol. Lipoate synthase, encoded by WP_017653495.1.
- [2Fe-2S] iron-sulfur cluster + S-Adenosyl-L-methionine + Dethiobiotin => [2Fe-1S] desulfurated iron-sulfur cluster + Biotin + 5'-Deoxyadenosine + H+ + L-Methionine in the cytosol. Biotin synthase, encoded by WP_081603074.1.
- [2Fe-1S] desulfurated iron-sulfur cluster + IscS with bound sulfur + IscU scaffold protein => 4 H+ + IscS sulfur acceptor protein + IscU with bound [2Fe-2S] cluster in the cytosol. ISC [2Fe-2S] regeneration, encoded by (WP_017653299.1 and WP_017655951.1) or (WP_017655949.1 and WP_017655951.1).
- L-Cysteine + IscS sulfur acceptor protein => L-Alanine + IscS with bound sulfur in the cytosol. ISC Cysteine desulfuration, encoded by WP_017652020.1 or WP_017653299.1 or WP_017655949.1.
- Flavin adenine dinucleotide reduced + 2 Fe2+ + 2 IscS with bound sulfur + IscU with bound [2Fe-2S] cluster => Flavin adenine dinucleotide oxidized + 6 H+ + 2 IscS sulfur acceptor protein + IscU with two bound [2Fe-2S] clusters in the cytosol. ISC [2Fe-2S] Synthesis II, encoded by (WP_017653299.1 and WP_017655951.1) or (WP_017655949.1 and WP_017655951.1).
- Flavin adenine dinucleotide reduced + 2 H+ + IscU with two bound [2Fe-2S] clusters => Flavin adenine dinucleotide oxidized + IscU with bound [4Fe-4S] cluster in the cytosol. ISC [4Fe-4S] Reduction, encoded by (WP_017653299.1 and WP_017655951.1) or (WP_017655949.1 and WP_017655951.1).
- 4 H+ + IscU with bound [4Fe-4S] cluster => [4Fe-4S] iron-sulfur cluster + IscU scaffold protein in the cytosol. ISC [4Fe-4S] Transfer, encoded by (WP_017653299.1 and WP_017655951.1) or (WP_017655949.1 and WP_017655951.1).
- 4 H+ + IscU with bound [2Fe-2S] cluster => [2Fe-2S] iron-sulfur cluster + IscU scaffold protein in the cytosol. ISC [2Fe-2S] Transfer, encoded by (WP_017653299.1 and WP_017655951.1) or (WP_017655949.1 and WP_017655951.1).
- [2Fe-1S] desulfurated iron-sulfur cluster + ATP + H2O + SufBCD scaffold complex + SufSE with bound sulfur => ADP + 5 H+ + Phosphate + SufBCD with bound [2Fe-2S] cluster + SufSE sulfur acceptor complex in the cytosol. SUF [2Fe-2S] regeneration, encoded by WP_017655179.1 and WP_017655180.1 and WP_017655181.1 and WP_017655621.1 and WP_085987005.1.
- 4 H+ + SufBCD with bound [2Fe-2S] cluster => [2Fe-2S] iron-sulfur cluster + SufBCD scaffold complex in the cytosol. SUF [2Fe-2S] Transfer, no gene assigned.
- L-Cysteine + SufSE sulfur acceptor complex => L-Alanine + SufSE with bound sulfur in the cytosol. SUF Cysteine desulfuration, encoded by WP_017655621.1 and WP_085987005.1.
- 3-Methyl-2-oxobutanoate + H2O + 5,10-Methylenetetrahydrofolate => 2-Dehydropantoate + 5,6,7,8-Tetrahydrofolate in the cytosol. 3-methyl-2-oxobutanoate hydroxymethyltransferase (EC 2.1.2.11), encoded by WP_017655460.1.
- 2-Dehydropantoate + H+ + Nicotinamide adenine dinucleotide phosphate - reduced => Nicotinamide adenine dinucleotide phosphate + (R)-Pantoate in the cytosol. 2-dehydropantoate 2-reductase (EC 1.1.1.169), encoded by WP_017651475.1 or WP_017652665.1.
- H2O + Nicotinamide adenine dinucleotide => AMP + 2 H+ + NMN in the cytosol. NAD diphosphatase (EC 3.6.1.9), encoded by WP_017651362.1.
- ATP + H+ + NMN => Nicotinamide adenine dinucleotide + Diphosphate in the cytosol. Nicotinamide-nucleotide adenylyltransferase (EC 2.7.7.18), no gene assigned.
- ATP + Nicotinamide adenine dinucleotide => ADP + H+ + Nicotinamide adenine dinucleotide phosphate in the cytosol. NAD kinase (EC 2.7.1.23), encoded by WP_017652779.1 or WP_017654099.1.
- ATP + H2O + Nicotinate + 5-Phospho-alpha-D-ribose 1-diphosphate => ADP + Nicotinate D-ribonucleotide + Phosphate + Diphosphate in the cytosol. Nicotinic acid mononucleotide pyrophosphorylase (EC 6.3.4.21), encoded by WP_017651990.1.
- N-((R)-4-Phosphopantothenoyl)-L-cysteine + H+ => CO2 + Pantetheine 4'-phosphate in the cytosol. Phosphopantothenoylcysteine decarboxylase (EC 4.1.1.36), encoded by WP_017651302.1.
- ATP + H+ + Pantetheine 4'-phosphate => Dephospho-CoA + Diphosphate in the cytosol. Pantetheine-phosphate adenylyltransferase (EC 2.7.7.3), encoded by WP_026100250.1.
- ATP + Dephospho-CoA => ADP + Coenzyme A + H+ in the cytosol. Dephospho-CoA kinase (EC 2.7.1.24), encoded by WP_017655778.1.
- ATP + H+ + L-Serine <=> Diphosphate + L-seryl-AMP in the cytosol. (L-seryl)adenylate synthase, encoded by WP_017654192.1.

Genes: WP_017653545.1, WP_017654322.1, WP_017655032.1, WP_017654021.1, WP_017655338.1, WP_017654993.1, WP_026100170.1, WP_026099980.1, WP_081603074.1, WP_017653355.1, WP_017652636.1, WP_017653914.1, WP_017652528.1, WP_017653564.1, WP_017656076.1, WP_017652314.1, WP_017653228.1, WP_026100406.1, WP_017653073.1, WP_017653137.1, WP_017654244.1, WP_017656188.1, WP_017652065.1, WP_017655778.1, WP_017651475.1, WP_017652665.1, WP_017652891.1, WP_017652290.1, WP_017651955.1, WP_017651796.1, WP_017654022.1, WP_017653389.1, WP_017655203.1, WP_017651346.1, WP_017651758.1, WP_017652401.1, WP_017651157.1, WP_017652875.1, WP_017651380.1, WP_017656236.1, WP_017655574.1, WP_017656105.1, WP_017651286.1, WP_026100071.1, WP_017654217.1, WP_017651264.1, WP_017655192.1, WP_017653640.1, WP_026099988.1, WP_017653299.1, WP_017655951.1, WP_017655949.1, WP_017655473.1, WP_017652020.1, WP_017654820.1, WP_017651083.1, WP_017653495.1, WP_017652044.1, WP_026100113.1, WP_017655460.1, WP_017651362.1, WP_017652779.1, WP_017654099.1, WP_017651990.1, WP_017653124.1, WP_017651676.1, WP_017651320.1, WP_017653473.1, WP_017652380.1, WP_017654602.1, WP_017651677.1, WP_017651105.1, WP_017653461.1, WP_017653969.1, WP_017654096.1, WP_017652053.1, WP_026099972.1, WP_026100256.1, WP_017651302.1, WP_017652807.1, WP_017654958.1, WP_026100250.1, WP_017654269.1, WP_017652373.1, WP_017654835.1, WP_017655179.1, WP_017655180.1, WP_017655181.1, WP_017655621.1, WP_085987005.1, WP_017654192.1, WP_017651793.1, WP_017655476.1, WP_017655475.1, WP_017653273.1, WP_017655254.1, WP_017655914.1, WP_017655255.1, WP_017655777.1, WP_017654130.1